Lipoprotein biosynthesis (N-acyl transfer) in Teichococcus oryzae

Class: Protein modification. Proteins placed by automatic annotation (unreviewed entries).

Member: apolipoprotein N-acyltransferase (EC 2.3.1.269). Genes: lnt (F0Q34_15335, A0A5B2TF20)
  N-terminal S-1,2-diacyl-sn-glyceryl-L-cysteinyl-[lipoprotein] + a glycerophospholipid = N-acyl-S-1,2-diacyl-sn-glyceryl-L-cysteinyl-[lipoprotein] + a 2-acyl-sn-glycero-3-phospholipid + H(+) [RHEA:48228]
